EMBL GEMs Aurantimonas manganoxydans SI85 9A1: Fatty acid activation
Organism: Aurantimonas manganoxydans SI85 9A1
3 reactions and 3 genes.
The model file names no subsystems; reactions are grouped by the subsystem or pathway that their identifiers have in BiGG, VMH, KEGG or MetaCyc, so a group may be only a fragment of its pathway.

- ATP + CoA + Hexadecanoate (n-C16:0) → AMP + Palmitoyl-CoA (n-C16:0CoA) + Diphosphate in the cytosol. Fatty acid  CoA ligase  hexadecanoate (EC 6.2.1.3), encoded by WP_009208444.1 or WP_009209581.1 or WP_009209862.1.
- ATP + CoA + Hexadecenoate (n-C16:1) → AMP + Hexadecenoyl-CoA (n-C16:1CoA) + Diphosphate in the cytosol. Fatty acid  CoA ligase  hexadecenoate, encoded by WP_009208444.1 or WP_009209581.1.
- ATP + CoA + Octadecenoate (n-C18:1) → AMP + Octadecenoyl-CoA (n-C18:1CoA) + Diphosphate in the cytosol. Fatty acid  CoA ligase  octadecenoate, encoded by WP_009208444.1 or WP_009209581.1.

Genes: WP_009208444.1, WP_009209581.1, WP_009209862.1